Organism: Halomonas stenophila. Proteins placed by automatic annotation (unreviewed entries).

Member: thymidylate synthase (EC 2.1.1.45). Genes: thyA (FHR97_001930, A0A7W5ET97)
  dUMP + (6R)-5,10-methylene-5,6,7,8-tetrahydrofolate = 7,8-dihydrofolate + dTMP [RHEA:12104]

Pathway: dTTP biosynthesis (pyrimidine metabolism) in Halomonas stenophila.
